One subsystem of EMBL GEMs Photobacterium proteolyticum 13 12, a genome-scale metabolic model of Photobacterium proteolyticum 13 12: 13 reactions and 31 genes.
The model file names no subsystems; reactions are grouped by the subsystem or pathway that their identifiers have in BiGG, VMH, KEGG or MetaCyc, so a group may be only a fragment of its pathway.

1. Alanyl aminopeptidase (cys-gly), EC 3.4.13.18
   Cys-Gly + H2O => L-Cysteine + Glycine  (cytosol)
   Genes: WP_075763641.1 or WP_075763648.1 or WP_075763780.1 or WP_075767053.1 or WP_075767983.1

2. Cysteine synthase  Thiosulfate, EC 2.5.1.47, 2.5.1.49, 4.2.99.8
   O-Acetyl-L-serine + Reduced thioredoxin + Thiosulfate <=> Acetate + L-Cysteine + H+ + Sulfite + Oxidized thioredoxin  (cytosol)

3. Cysteine Desulfhydrase, EC 4.4.1.8
   L-Cysteine + H2O => Hydrogen sulfide + Ammonium + Pyruvate  (cytosol)
   Genes: WP_075766695.1 or WP_075767678.1

4. Cysteine synthase, EC 2.5.1.65
   O-Acetyl-L-serine + Hydrogen sulfide => Acetate + L-Cysteine + H+  (cytosol)
   Genes: WP_075761836.1 or WP_075763871.1 or WP_075768120.1

5. Cysteine desulfurase
   L-Cysteine => L-Alanine + Sulfur  (cytosol)
   Genes: WP_075763641.1

6. Sulfite reductase  NADPH2, EC 1.8.1.2
   5 H+ + 3 NADPH + Sulfite => 3 H2O + Hydrogen sulfide + 3 NADP+  (cytosol)
   Genes: WP_075762021.1 or (WP_075767903.1 and WP_075767904.1)

7. Sulfate adenyltransferase, EC 2.7.7.4
   ATP + GTP + H2O + Sulfate => Adenosine 5'-phosphosulfate + GDP + Phosphate + Diphosphate  (cytosol)
   Genes: WP_075762926.1 or (WP_075767914.1 and WP_075767915.1)

8. Adenylyl-sulfate kinase, EC 2.7.1.25
   Adenosine 5'-phosphosulfate + ATP => ADP + H+ + 3'-Phosphoadenylyl sulfate  (cytosol)
   Genes: WP_075764066.1 or WP_075764082.1 or WP_075767917.1

9. Phosphoadenylyl-sulfate reductase (thioredoxin), EC 1.8.4.8
   3'-Phosphoadenylyl sulfate + Reduced thioredoxin => 2 H+ + Adenosine 3',5'-bisphosphate + Sulfite + Oxidized thioredoxin  (cytosol)
   Genes: WP_075763279.1 or WP_075765879.1 or WP_075767905.1 or (WP_075763279.1 and WP_075767905.1) or (WP_075765879.1 and WP_075767905.1)

10. 3',5'-bisphosphate nucleotidase, EC 3.1.3.7
   H2O + Adenosine 3',5'-bisphosphate => AMP + Phosphate  (cytosol)
   Genes: WP_075766890.1 or WP_075767918.1

11. Phosphoadenylyl-sulfate reductase (glutaredoxin), EC 1.8.4.8
   Glutaredoxin (reduced) + 3'-Phosphoadenylyl sulfate => Glutaredoxin (oxidized) + 2 H+ + Adenosine 3',5'-bisphosphate + Sulfite  (cytosol)
   Genes: WP_075762965.1 or WP_075764838.1 or WP_075766514.1 or WP_075767905.1 or (WP_075764838.1 and WP_075767905.1) or (WP_075765051.1 and WP_075767905.1) or (WP_075766514.1 and WP_075767905.1)

12. Serine O-acetyltransferase, EC 2.3.1.30
   Acetyl-CoA + L-Serine <=> O-Acetyl-L-serine + CoA  (cytosol)
   Genes: WP_075763050.1 or WP_083651973.1

13. O-acetyl-L-serine sulfhydrylase, EC 2.5.1.47
   O-Acetyl-L-serine + Thiosulfate => Acetate + S-Sulfo-L-cysteine  (cytosol)
   Genes: WP_075763949.1 or WP_075768120.1

Genes: WP_075764066.1, WP_075764082.1, WP_075767917.1, WP_075763641.1, WP_075763648.1, WP_075763780.1, WP_075767053.1, WP_075767983.1, WP_075766890.1, WP_075767918.1, WP_075766695.1, WP_075767678.1, WP_075761836.1, WP_075763871.1, WP_075768120.1, WP_075763279.1, WP_075765879.1, WP_075767905.1, WP_075762965.1, WP_075764838.1, WP_075766514.1, WP_075765051.1, WP_075762926.1, WP_075767914.1, WP_075767915.1, WP_075763050.1, WP_083651973.1, WP_075763949.1, WP_075762021.1, WP_075767903.1, WP_075767904.1

Subsystem: Cysteine Metabolism